Organism: Halobacillus karajensis. Proteins placed by automatic annotation (unreviewed entries).

Sub-pathway: protein N(6)-(lipoyl)lysine from lipoate
Step 1 of 2: lipoate--protein ligase (EC 6.3.1.20). Genes: lplJ (BN983_03147, A0A024P7N8)
  L-lysyl-[lipoyl-carrier protein] + (R)-lipoate + ATP = N(6)-[(R)-lipoyl]-L-lysyl-[lipoyl-carrier protein] + AMP + diphosphate + H(+) [RHEA:49288]

Pathway: protein lipoylation via exogenous pathway (protein modification) in Halobacillus karajensis.
